# Styrene degradation - Paraburkholderia largidicola
KEGG pathway plad00643
Organism: Paraburkholderia largidicola (Prokaryotes > Bacteria > Betaproteobacteria > Paraburkholderia)
Derived from the reference map by orthology, which does not show that the pathway is active here.
Only part of this genome's gene assignments is listed here.
Class: Metabolism > Xenobiotics biodegradation and metabolism

## Reactions
  Homogentisate => 4-Maleylacetoacetate. Homogentisate + Oxygen <=> 4-Maleylacetoacetate (R02519, EC 1.13.11.5). Catalysed by homogentisate 1,2-dioxygenase: hmgA (PPGU16_25690).
  4-Fumarylacetoacetate => Fumarate + Acetoacetate. Acetoacetate + Fumarate <=> 4-Fumarylacetoacetate + H2O (R01364, EC 3.7.1.2). Catalysed by fumarylacetoacetase: fahA_1 (PPGU16_25680), fahA_2 (PPGU16_61520), fahA_3 (PPGU16_64610).
  Acrylonitrile => Acrylamide. Acrylamide <=> Acrylonitrile + H2O (R05379, EC 4.2.1.84). Catalysed by nitrile hydratase subunit alpha: nthA_1 (PPGU16_46260), nthA_2 (PPGU16_55570).
  Phenylacetonitrile => 2-Phenylacetamide. Phenylacetonitrile + H2O <=> 2-Phenylacetamide (R07854, EC 4.2.1.84). Catalysed by nitrile hydratase subunit alpha: nthA_1, nthA_2.
